Organism: Chroicocephalus maculipennis. Proteins placed by automatic annotation (unreviewed entries).

Sub-pathway: kynurenate from L-kynurenine
Step 1 of 2: kynurenine--oxoglutarate transaminase (EC 2.6.1.7); cysteine-S-conjugate beta-lyase (EC 4.4.1.13); kynurenine--glyoxylate transaminase (EC 2.6.1.63). Genes: Kyat3 (CHRMAC_R06841, A0A7K5N8Y4)
  L-kynurenine + 2-oxoglutarate = kynurenate + L-glutamate + H2O [RHEA:65560]
  an S-substituted L-cysteine + H2O = a thiol + pyruvate + NH4(+) [RHEA:18121]
  L-kynurenine + glyoxylate = kynurenate + glycine + H2O [RHEA:65896]
  3-hydroxy-L-kynurenine + glyoxylate = xanthurenate + glycine + H2O [RHEA:65900]

Pathway: L-kynurenine degradation (amino-acid degradation) in Chroicocephalus maculipennis.
